Transport, Outer Membrane Porin in Desulfovibrio fructosivorans JJ
Subsystem of EMBL GEMs Desulfovibrio fructosivorans JJ, a genome-scale metabolic model of Desulfovibrio fructosivorans JJ. It holds 62 reactions and 3 genes.
The model file names no subsystems; reactions are grouped by the subsystem or pathway that their identifiers have in BiGG, VMH, KEGG or MetaCyc, so a group may be only a fragment of its pathway.

reaction | equation | compartment | EC | gene rule | PMID
3PEPTtex: LalaDgluMdap (tripeptide) transport via diffusion (extracellular to periplasm) | L-alanine-D-glutamate-meso-2,6-diaminoheptanedioate [extracellular space] <-> L-alanine-D-glutamate-meso-2,6-diaminoheptanedioate [periplasm] | several | - | - | -
4PEPTtex: LalaDgluMdapDala (pentapeptide) transport via diffusion (extracellular to periplasm) | L-alanine-D-glutamate-meso-2,6-diaminoheptanedioate-D-alanine [extracellular space] <-> L-alanine-D-glutamate-meso-2,6-diaminoheptanedioate-D-alanine [periplasm] | several | - | - | -
ABUTtex: 4-aminobutyrate transport via diffusion (extracellular to periplasm) | 4-Aminobutanoate [extracellular space] <-> 4-Aminobutanoate [periplasm] | several | - | - | -
ACtex: Acetate transport via diffusion (extracellular to periplasm) | Acetate [extracellular space] <-> Acetate [periplasm] | several | - | WP_005990557.1 | -
ANHGMtex: GlcNAc-anhMurNAc transport via diffusion (extracellular to periplasm) | N-Acetyl-D-glucosamine(anhydrous)N-Acetylmuramic acid [extracellular space] <-> N-Acetyl-D-glucosamine(anhydrous)N-Acetylmuramic acid [periplasm] | several | - | - | -
ARGtex: L-arginine transport via diffusion (extracellular to periplasm) | L-Arginine [extracellular space] <-> L-Arginine [periplasm] | several | - | - | -
ASO3tex: Arsenite transport via diffusion (extracellular to periplasm) | Arsenite [extracellular space] <-> Arsenite [periplasm] | several | - | - | -
BUTtex: Butyrate transport via diffusion (extracellular to periplasm) | Butyrate (n-C4:0) [extracellular space] <-> Butyrate (n-C4:0) [periplasm] | several | - | WP_005990557.1 | -
CA2tex: Calcium (Ca+2) transport via diffusion (extracellular to periplasm) | Calcium [extracellular space] <-> Calcium [periplasm] | several | 3.6.3.8 | WP_005990557.1 | -
CD2tex: Cadmium (Cd+2) transport via diffusion (extracellular to periplasm) | Cadmium [extracellular space] <-> Cadmium [periplasm] | several | - | WP_005990557.1 | -
CITtex: Citrate transport via diffusion (extracellular to periplasm) | Citrate [extracellular space] <-> Citrate [periplasm] | several | - | - | -
CLtex: Chloride (Cl-1) transport via diffusion (extracellular to periplasm) | Chloride [extracellular space] <-> Chloride [periplasm] | several | - | WP_005990557.1 | -
CO2tex: CO2 transport via diffusion (extracellular to periplasm) | CO2 [extracellular space] <-> CO2 [periplasm] | several | - | WP_005990557.1 | -
COBALT2tex: Cobalt (Co+2) transport via diffusion (extracellular to periplasm) | Co2+ [extracellular space] <-> Co2+ [periplasm] | several | - | WP_005990557.1 | -
CU2tex: Copper (Cu+2) transport via diffusion (extracellular to periplasm) | Cu2+ [extracellular space] <-> Cu2+ [periplasm] | several | - | WP_005990557.1 | -
CYStex: L-cysteine transport via diffusion (extracellular to periplasm) | L-Cysteine [extracellular space] <-> L-Cysteine [periplasm] | several | - | - | -
DARBtex: D-arabinose transport via diffusion (extracellular to periplasm) | D Arabinose [extracellular space] <-> D Arabinose [periplasm] | several | - | WP_005996939.1 | -
DCAtex: Decanoate transport via diffusion (extracellular to periplasm) | Decanoate (n-C10:0) [extracellular space] <-> Decanoate (n-C10:0) [periplasm] | several | - | - | -
D_LACtex: D-lactate transport via diffusion (extracellular to periplasm) | D-Lactate [extracellular space] <-> D-Lactate [periplasm] | several | - | - | -
ETOHtex: Ethanol transport via diffusion (extracellular to periplasm) | Ethanol [extracellular space] <-> Ethanol [periplasm] | several | - | WP_005990557.1 | -
FE2tex: Iron (II) transport via diffusion (extracellular to periplasm) | Fe2+ [extracellular space] <-> Fe2+ [periplasm] | several | - | WP_005990557.1 | -
FORtex: Formate transport via diffusion (extracellular to periplasm) | Formate [extracellular space] <-> Formate [periplasm] | several | - | WP_005990557.1 | -
G3PGtex: Glycerophoglycerol transport via diffusion (extracellular to periplasm) | Glycerophosphoglycerol [extracellular space] <-> Glycerophosphoglycerol [periplasm] | several | - | - | -
GLCURtex: D-glucuronat transport via diffusion (extracellular to periplasm) | D-Glucuronate [extracellular space] <-> D-Glucuronate [periplasm] | several | - | WP_005990557.1 | -
GLYC3Ptex: Glycerol-3-phosphate transport via diffusion (extracellular to periplasm) | Glycerol 3-phosphate [extracellular space] <-> Glycerol 3-phosphate [periplasm] | several | - | - | -
GLYCtex: Glycerol transport via diffusion (extracellular to periplasm) | Glycerol [extracellular space] <-> Glycerol [periplasm] | several | - | WP_005990557.1 | -
GTHRDtex: Glutathione transport via diffusion (extracellular to periplasm) | Reduced glutathione [extracellular space] <-> Reduced glutathione [periplasm] | several | - | - | -
H2Otex: H2O transport via diffusion (extracellular to periplasm) | H2O [extracellular space] <-> H2O [periplasm] | several | - | WP_005990557.1 or WP_005995881.1 (can also be spontaneous) | -
H2tex: Hydrogen transport via diffusion (extracellular to periplasm) | H2 [extracellular space] <-> H2 [periplasm] | several | - | WP_005990557.1 | -
Htex: Proton transport via diffusion (extracellular to periplasm) | H+ [extracellular space] <-> H+ [periplasm] | several | - | WP_005990557.1 | -
HXAtex: Hexanoate transport via diffusion (extracellular to periplasm) | Hexanoate (n-C6:0) [extracellular space] <-> Hexanoate (n-C6:0) [periplasm] | several | - | - | -
HYXNtex: Hypoxanthine transport via diffusion (extracellular to periplasm) | Hypoxanthine [extracellular space] <-> Hypoxanthine [periplasm] | several | - | WP_005990557.1 | -
ILEtex: L-isoleucine transport via diffusion (extracellular to periplasm) | L-Isoleucine [extracellular space] <-> L-Isoleucine [periplasm] | several | - | WP_005990557.1 | -
INDOLEtex: Indole transport via diffusion (extracellular to periplasm) | Indole [extracellular space] <-> Indole [periplasm] | several | - | - | -
Ktex: Potassium transport via diffusion (extracellular to periplasm) | Potassium [extracellular space] <-> Potassium [periplasm] | several | - | WP_005990557.1 | -
LEUtex: L-leucine transport via diffusion (extracellular to periplasm) | L-Leucine [extracellular space] <-> L-Leucine [periplasm] | several | - | WP_005990557.1 | -
L_LACtex: L-lactate transport via diffusion (extracellular to periplasm) | L-Lactate [extracellular space] <-> L-Lactate [periplasm] | several | - | - | -
LYStex: L-lysine transport via diffusion (extracellular to periplasm) | L-Lysine [extracellular space] <-> L-Lysine [periplasm] | several | - | WP_005990557.1 | -
MEOHtex: Methanol transport via diffusion (extracellular to periplasm) | Methanol [extracellular space] <-> Methanol [periplasm] | several | - | WP_005990557.1 | -
MG2tex: Magnesium (Mg+2) transport via diffusion (extracellular to periplasm) | Magnesium [extracellular space] <-> Magnesium [periplasm] | several | - | WP_005990557.1 | -
MNtex: Manganese (Mn+2) transport via diffusion (extracellular to periplasm) | Mn2+ [extracellular space] <-> Mn2+ [periplasm] | several | - | WP_005990557.1 | -
MOBDtex: Molybdate transport via diffusion (extracellular to periplasm) | Molybdate [extracellular space] <-> Molybdate [periplasm] | several | - | WP_005990557.1 | -
MSO3tex: Methanesulfonate transport via diffusion (extracellular to periplasm) | Methanesulfonate [extracellular space] <-> Methanesulfonate [periplasm] | several | - | WP_005990557.1 | -
N2Otex: Nitrious oxide transport via diffusion (extracellular to periplasm) | Nitrous oxide [extracellular space] <-> Nitrous oxide [periplasm] | several | - | - | -
NAtex: Sodium transport via diffusion (extracellular to periplasm) | Sodium [extracellular space] <-> Sodium [periplasm] | several | - | WP_005990557.1 | -
NH4tex: Ammonia transport via diffusion (extracellular to periplasm) | Ammonium [extracellular space] <-> Ammonium [periplasm] | several | - | WP_005990557.1 (can also be spontaneous) | -
NI2tex: Nickel transport via diffusion (extracellular to periplasm) | Nickel [extracellular space] <-> Nickel [periplasm] | several | - | WP_005990557.1 | -
NO2tex: Nitrite transport via diffusion (extracellular to periplasm) | Nitrite [extracellular space] <-> Nitrite [periplasm] | several | - | WP_005990557.1 | -
NO3tex: Nitrate transport via diffusion (extracellular to periplasm) | Nitrate [extracellular space] <-> Nitrate [periplasm] | several | - | WP_005990557.1 | -
OCTAtex: Octanoate transport via diffusion (extracellular to periplasm) | Octanoate (n-C8:0) [extracellular space] <-> Octanoate (n-C8:0) [periplasm] | several | - | - | -
PItex: Phosphate transport via diffusion (extracellular to periplasm) | Phosphate [extracellular space] <-> Phosphate [periplasm] | several | - | WP_005990557.1 | -
PPAtex: Propionate transport via diffusion | Propionate (n-C3:0) [extracellular space] <-> Propionate (n-C3:0) [periplasm] | several | - | WP_005990557.1 | -
PROGLYtex: L-Prolinylglycine transport via diffusion (extracellular to periplasm) | L-Prolinylglycine [extracellular space] <-> L-Prolinylglycine [periplasm] | several | - | - | -
PTRCtex: Putrescine transport via diffusion (extracellular to periplasm) | Putrescine [extracellular space] <-> Putrescine [periplasm] | several | - | - | -
PYRtex: Pyruvate transport via diffusion (extracellular to periplasm) | Pyruvate [extracellular space] <-> Pyruvate [periplasm] | several | - | WP_005990557.1 | -
SO4tex: Sulfate transport via diffusion (extracellular to periplasm) | Sulfate [extracellular space] <-> Sulfate [periplasm] | several | - | WP_005990557.1 | -
TARTRDtex: D-tartrate transport via diffusion (extracellular to periplasm) | D-tartrate [extracellular space] <-> D-tartrate [periplasm] | several | - | - | -
TARTRtex: Tartrate transport via diffusion (extracellular to periplasm) | L-tartrate [extracellular space] <-> L-tartrate [periplasm] | several | - | - | -
TAURtex: Taurine transport via diffusion (extracellular to periplasm) | Taurine [extracellular space] <-> Taurine [periplasm] | several | - | WP_005990557.1 | -
THRtex: L-threonine transport via diffusion (extracellular to periplasm) | L-Threonine [extracellular space] <-> L-Threonine [periplasm] | several | - | - | -
VALtex: L-valine transport via diffusion (extracellular to periplasm) | L-Valine [extracellular space] <-> L-Valine [periplasm] | several | - | WP_005990557.1 | -
Zn2tex: Zinc (Zn+2) transport via diffusion (extracellular to periplasm) | Zinc [extracellular space] <-> Zinc [periplasm] | several | - | WP_005990557.1 | -